A KEGG organism pathway
Organism: Onychostoma macrolepis (Eukaryotes > Animals > Fishes > Cypriniformes)
Projected from a reference pathway through KEGG orthologs, so not all of it need apply to this organism.

Reaction sequence 1:
1. L-Tyrosine => 3-(4-Hydroxyphenyl)pyruvate. L-Tyrosine + 2-Oxoglutarate <=> 3-(4-Hydroxyphenyl)pyruvate + L-Glutamate (R00734, EC 2.6.1.1, 2.6.1.5). Catalysed by tyrosine aminotransferase: tat (131524299); aspartate aminotransferase, cytoplasmic: got1 (131552672), got1l1 (131546349); aspartate aminotransferase, mitochondrial: got2a (131524887), got2b (131544357). Alternatively: L-Tyrosine + H2O + Oxygen <=> 3-(4-Hydroxyphenyl)pyruvate + Ammonia + Hydrogen peroxide (R00729, EC 1.4.3.2). Catalysed by L-amino-acid oxidase: il4i1 (131520712).
2. 3-(4-Hydroxyphenyl)pyruvate => Homogentisate. 3-(4-Hydroxyphenyl)pyruvate + Oxygen <=> Homogentisate + CO2 (R02521, EC 1.13.11.27). Catalysed by 4-hydroxyphenylpyruvate dioxygenase: hpdb (131545998), hpda (131540372).
3. Homogentisate => 4-Maleylacetoacetate. Homogentisate + Oxygen <=> 4-Maleylacetoacetate (R02519, EC 1.13.11.5). Catalysed by homogentisate 1,2-dioxygenase: hgd (131533576).
4. 4-Maleylacetoacetate <=> 4-Fumarylacetoacetate (R03181, EC 5.2.1.2). Catalysed by maleylacetoacetate isomerase: gstz1 (131523772).
5. 4-Fumarylacetoacetate => Acetoacetate + Fumarate. Acetoacetate + Fumarate <=> 4-Fumarylacetoacetate + H2O (R01364, EC 3.7.1.2). Catalysed by fumarylacetoacetase: fah (131543324).

Reaction sequence 2:
1. L-Tyrosine => 3,4-Dihydroxy-L-phenylalanine. L-Tyrosine + Oxygen <=> 3,4-Dihydroxy-L-phenylalanine + H2O (R00731, EC 1.14.18.1). Catalysed by tyrosinase: tyr (131554175). Alternatively: Tetrahydrobiopterin + L-Tyrosine + Oxygen <=> 3,4-Dihydroxy-L-phenylalanine + Dihydrobiopterin + H2O (R01815, EC 1.14.16.2). Catalysed by tyrosine 3-monooxygenase: th (131534261), th2 (131538892).
2. 3,4-Dihydroxy-L-phenylalanine => Dopamine. 3,4-Dihydroxy-L-phenylalanine <=> Dopamine + CO2 (R02080, EC 4.1.1.28). Catalysed by aromatic-L-amino-acid/L-tryptophan decarboxylase: ddc (131521795).
3. Dopamine => L-Noradrenaline. Dopamine + 2 Ascorbate + Oxygen <=> L-Noradrenaline + 2 Monodehydroascorbate + H2O (R02535, EC 1.14.17.1). Catalysed by dopamine beta-monooxygenase: dbh (131548322).
4. L-Noradrenaline => L-Adrenaline. S-Adenosyl-L-methionine + L-Noradrenaline <=> S-Adenosyl-L-homocysteine + L-Adrenaline (R02533, EC 2.1.1.28). Catalysed by phenylethanolamine N-methyltransferase: 131551149.

Reaction sequence 3:
1. L-Tyrosine => 3-Iodo-L-tyrosine. Hydroiodic acid + 3-Iodo-L-tyrosine <=> Iodine + L-Tyrosine (R03539, EC 1.11.1.8). Catalysed by thyroid peroxidase: tpo (131523159), epx (131534985).
2. 3-Iodo-L-tyrosine => 3,5-Diiodo-L-tyrosine. Hydroiodic acid + 3,5-Diiodo-L-tyrosine <=> 3-Iodo-L-tyrosine + Iodine (R03973, EC 1.11.1.8). Catalysed by thyroid peroxidase: tpo, epx.
3. 3,5-Diiodo-L-tyrosine => Triiodothyronine. 3-Iodo-L-tyrosine + 3,5-Diiodo-L-tyrosine + Hydrogen peroxide <=> Triiodothyronine + Dehydroalanine + 2 H2O (R03953, EC 1.11.1.8). Catalysed by thyroid peroxidase: tpo, epx.
4. From the product of step 2: 3,5-Diiodo-L-tyrosine => Thyroxine. 2 3,5-Diiodo-L-tyrosine + Hydrogen peroxide <=> Thyroxine + Dehydroalanine + 2 H2O (R03208, EC 1.11.1.8). Catalysed by thyroid peroxidase: tpo, epx.

Further reactions:
* 3,4-Dihydroxyphenylacetaldehyde => 3,4-Dihydroxyphenylacetate. 3,4-Dihydroxyphenylacetaldehyde + NAD+ + H2O <=> 3,4-Dihydroxyphenylacetate + NADH + H+ (R03300, EC 1.2.1.5). Catalysed by aldehyde dehydrogenase (NAD(P)+): aldh3b1 (131536416).
* 3,4-Dihydroxyphenylacetate => Homovanillate. S-Adenosyl-L-methionine + 3,4-Dihydroxyphenylacetate <=> S-Adenosyl-L-homocysteine + Homovanillate (R03304, EC 2.1.1.6). Catalysed by catechol O-methyltransferase: comtb (131549445), tomt (131520639), comta (131546119).
* 3,4-Dihydroxyphenylacetaldehyde => 3,4-Dihydroxyphenylacetate. 3,4-Dihydroxyphenylacetaldehyde + NADP+ + H2O <=> 3,4-Dihydroxyphenylacetate + NADPH + H+ (R03302, EC 1.2.1.5). Catalysed by aldehyde dehydrogenase (NAD(P)+): aldh3b1.
* L-Dopachrome <=> 5,6-Dihydroxyindole-2-carboxylate (R03673, EC 5.3.3.12). Catalysed by dopachrome tautomerase: dct (131546945).
* 5,6-Dihydroxyindole-2-carboxylate => 5,6-Indolequinone-2-carboxylic acid. 2 5,6-Dihydroxyindole-2-carboxylate + Oxygen <=> 2 5,6-Indolequinone-2-carboxylic acid + 2 H2O (R08965, EC 1.14.18.-). Catalysed by tyrosinase-related protein 1: tyrp1b (131542701), 131543464.
* 5,6-Dihydroxyindole => Indole-5,6-quinone. 2 5,6-Dihydroxyindole + Oxygen <=> 2 Indole-5,6-quinone + 2 H2O (R04884, EC 1.14.18.1). Catalysed by tyrosinase: tyr.
* L-Tyrosine => Tyramine. L-Tyrosine <=> Tyramine + CO2 (R00736, EC 4.1.1.28). Catalysed by aromatic-L-amino-acid/L-tryptophan decarboxylase: ddc.
* Tyramine => 4-Hydroxyphenylacetaldehyde. Tyramine + H2O + Oxygen <=> 4-Hydroxyphenylacetaldehyde + Ammonia + Hydrogen peroxide (R02382, EC 1.4.3.21, 1.4.3.4). Catalysed by monoamine oxidase: si:ch211-127i16.2 (131547965), maoa (131547269); primary-amine oxidase: aoc2 (131536884).
* 4-Hydroxyphenylacetaldehyde <=> 4-Hydroxyphenylacetate. 4-Hydroxyphenylacetaldehyde + NAD+ + H2O <=> 4-Hydroxyphenylacetate + NADH + H+ (R02695, EC 1.2.1.5). Catalysed by aldehyde dehydrogenase (NAD(P)+): aldh3b1.
* 3-Fumarylpyruvate => Pyruvate + Fumarate. 3-Fumarylpyruvate + H2O <=> Fumarate + Pyruvate (R01085, EC 3.7.1.5). Catalysed by acylpyruvate hydrolase: fahd1 (131537359).
* Gentisate aldehyde => 2,5-Dihydroxybenzoate. 2,5-Dihydroxybenzoate + Hydrogen peroxide <=> Gentisate aldehyde + Oxygen + H2O (R02657, EC 1.2.3.1). Catalysed by aldehyde oxidase: aox5 (131529641), aox6 (131529646).
* 4-Hydroxyphenylacetaldehyde <=> 4-Hydroxyphenylacetate. 4-Hydroxyphenylacetaldehyde + NADP+ + H2O <=> 4-Hydroxyphenylacetate + NADPH + H+ (R02697, EC 1.2.1.5). Catalysed by aldehyde dehydrogenase (NAD(P)+): aldh3b1.
* L-Tyrosine => Dopaquinone. 3,4-Dihydroxy-L-phenylalanine + L-Tyrosine + Oxygen <=> Dopaquinone + 3,4-Dihydroxy-L-phenylalanine + H2O (R02078, EC 1.14.18.1). Catalysed by tyrosinase: tyr.
* 3-(4-Hydroxyphenyl)pyruvate <=> 2-Hydroxy-3-(4-hydroxyphenyl)propenoate (R03342, EC 5.3.2.1). Catalysed by phenylpyruvate tautomerase: mif (131553726).
* Dopamine => 3,4-Dihydroxyphenylacetaldehyde. Dopamine + H2O + Oxygen <=> 3,4-Dihydroxyphenylacetaldehyde + Ammonia + Hydrogen peroxide (R04300, EC 1.4.3.21, 1.4.3.4). Catalysed by monoamine oxidase: si:ch211-127i16.2, maoa; primary-amine oxidase: aoc2.
* Dopamine => 3-Methoxytyramine. S-Adenosyl-L-methionine + Dopamine <=> S-Adenosyl-L-homocysteine + 3-Methoxytyramine (R04301, EC 2.1.1.6). Catalysed by catechol O-methyltransferase: comtb, tomt, comta.
* 3-Methoxytyramine => 3-Methoxy-4-hydroxyphenylacetaldehyde. 3-Methoxytyramine + H2O + Oxygen <=> 3-Methoxy-4-hydroxyphenylacetaldehyde + Hydrogen peroxide + Ammonia (R04890, EC 1.4.3.4). Catalysed by monoamine oxidase: si:ch211-127i16.2, maoa.
* 3-Methoxy-4-hydroxyphenylacetaldehyde => Homovanillate. 3-Methoxy-4-hydroxyphenylacetaldehyde + NAD+ + H2O <=> Homovanillate + NADH + H+ (R04888, EC 1.2.1.5). Catalysed by aldehyde dehydrogenase (NAD(P)+): aldh3b1.
* 3-Methoxy-4-hydroxyphenylacetaldehyde => Homovanillate. 3-Methoxy-4-hydroxyphenylacetaldehyde + NADP+ + H2O <=> Homovanillate + NADPH + H+ (R04889, EC 1.2.1.5). Catalysed by aldehyde dehydrogenase (NAD(P)+): aldh3b1.
* L-Noradrenaline => 3,4-Dihydroxymandelaldehyde. L-Noradrenaline + H2O + Oxygen <=> 3,4-Dihydroxymandelaldehyde + Ammonia + Hydrogen peroxide (R02532, EC 1.4.3.4). Catalysed by monoamine oxidase: si:ch211-127i16.2, maoa.
* 3,4-Dihydroxymandelaldehyde <=> 3,4-Dihydroxymandelate. 3,4-Dihydroxymandelaldehyde + NAD+ + H2O <=> 3,4-Dihydroxymandelate + NADH + H+ (R04882, EC 1.2.1.5). Catalysed by aldehyde dehydrogenase (NAD(P)+): aldh3b1.
* 3,4-Dihydroxymandelate <=> 3-Methoxy-4-hydroxymandelate. S-Adenosyl-L-methionine + 3,4-Dihydroxymandelate <=> S-Adenosyl-L-homocysteine + 3-Methoxy-4-hydroxymandelate (R04887, EC 2.1.1.6). Catalysed by catechol O-methyltransferase: comtb, tomt, comta.
* 3,4-Dihydroxymandelaldehyde <=> 3,4-Dihydroxymandelate. 3,4-Dihydroxymandelaldehyde + NADP+ + H2O <=> 3,4-Dihydroxymandelate + NADPH + H+ (R04883, EC 1.2.1.5). Catalysed by aldehyde dehydrogenase (NAD(P)+): aldh3b1.
* L-Noradrenaline => L-Normetanephrine. S-Adenosyl-L-methionine + L-Noradrenaline <=> S-Adenosyl-L-homocysteine + L-Normetanephrine (R02534, EC 2.1.1.6). Catalysed by catechol O-methyltransferase: comtb, tomt, comta.
* L-Normetanephrine => 3-Methoxy-4-hydroxyphenylglycolaldehyde. L-Normetanephrine + H2O + Oxygen <=> 3-Methoxy-4-hydroxyphenylglycolaldehyde + Ammonia + Hydrogen peroxide (R04893, EC 1.4.3.4). Catalysed by monoamine oxidase: si:ch211-127i16.2, maoa.
* 3-Methoxy-4-hydroxyphenylglycolaldehyde => 3-Methoxy-4-hydroxymandelate. 3-Methoxy-4-hydroxyphenylglycolaldehyde + NAD+ + H2O <=> 3-Methoxy-4-hydroxymandelate + NADH + H+ (R04891, EC 1.2.1.5). Catalysed by aldehyde dehydrogenase (NAD(P)+): aldh3b1.
* 3-Methoxy-4-hydroxyphenylglycolaldehyde => 3-Methoxy-4-hydroxymandelate. 3-Methoxy-4-hydroxyphenylglycolaldehyde + NADP+ + H2O <=> 3-Methoxy-4-hydroxymandelate + NADPH + H+ (R04892, EC 1.2.1.5). Catalysed by aldehyde dehydrogenase (NAD(P)+): aldh3b1.
* L-Adrenaline => 3,4-Dihydroxymandelaldehyde. L-Adrenaline + H2O + Oxygen <=> 3,4-Dihydroxymandelaldehyde + Methylamine + Hydrogen peroxide (R02919, EC 1.4.3.4). Catalysed by monoamine oxidase: si:ch211-127i16.2, maoa.
* L-Adrenaline => L-Metanephrine. S-Adenosyl-L-methionine + L-Adrenaline <=> S-Adenosyl-L-homocysteine + L-Metanephrine (R02920, EC 2.1.1.6). Catalysed by catechol O-methyltransferase: comtb, tomt, comta.
* L-Metanephrine => 3-Methoxy-4-hydroxyphenylglycolaldehyde. L-Metanephrine + H2O + Oxygen <=> 3-Methoxy-4-hydroxyphenylglycolaldehyde + Hydrogen peroxide + Methylamine (R04894, EC 1.4.3.4). Catalysed by monoamine oxidase: si:ch211-127i16.2, maoa.
* 3,4-Dihydroxyphenylethyleneglycol <=> 3,4-Dihydroxymandelaldehyde. 3,4-Dihydroxyphenylethyleneglycol + NAD+ <=> 3,4-Dihydroxymandelaldehyde + NADH + H+ (R04880, EC 1.1.1.1). Catalysed by S-(hydroxymethyl)glutathione dehydrogenase / alcohol dehydrogenase: adh8a (131551802), 131551803, zgc:77938 (131553172), adh5l (131553173), adh5 (131553447).
* 3,4-Dihydroxyphenylethyleneglycol => 3-Methoxy-4-hydroxyphenylethyleneglycol. S-Adenosyl-L-methionine + 3,4-Dihydroxyphenylethyleneglycol <=> S-Adenosyl-L-homocysteine + 3-Methoxy-4-hydroxyphenylethyleneglycol (R04881, EC 2.1.1.6). Catalysed by catechol O-methyltransferase: comtb, tomt, comta.

Compounds on the reference map, across all species:
Pyruvate; Succinate; L-Tyrosine; Fumarate; Phenol; Acetoacetate; Succinate semialdehyde; 3,4-Dihydroxy-L-phenylalanine; Tyramine; Hydroquinone; Homogentisate; L-Noradrenaline; 2,5-Dihydroxybenzoate; 4-Hydroxyphenylacetate; L-Adrenaline; 4-Coumarate; Dopaquinone; 4-Maleylacetoacetate; 3,5-Diiodo-L-tyrosine; 4-Fumarylacetoacetate; 3,4-Dihydroxyphenylacetate; 3-(4-Hydroxyphenyl)pyruvate; Maleic acid; L-Dopachrome; Thyroxine; Rosmarinate; Maleylpyruvate; N-Methyltyramine; Triiodothyronine; 3-Fumarylpyruvate; 3-Iodo-L-tyrosine; 2-Oxohept-3-enedioate; 4-Chlorophenylacetate; Dopamine; 4-Hydroxyphenylacetaldehyde; (R)-3-(4-Hydroxyphenyl)lactate; 3,4-Dihydroxyphenylacetaldehyde; 3-(3,4-Dihydroxyphenyl)pyruvate; 5-Carboxy-2-oxohept-3-enedioate; 5,6-Dihydroxyindole-2-carboxylate; 5-Carboxymethyl-2-hydroxymuconate; 3-Amino-3-(4-hydroxyphenyl)propanoate; 2-Hydroxy-5-carboxymethylmuconate semialdehyde; 4-(L-Alanin-3-yl)-2-hydroxy-cis,cis-muconate 6-semialdehyde; 5-(L-Alanin-3-yl)-2-hydroxy-cis,cis-muconate 6-semialdehyde; 4-Hydroxyphenylacetyl-CoA; 2-Hydroxy-3-(4-hydroxyphenyl)propenoate; 3,4-Dihydroxyphenylethyleneglycol; 3,4-Dihydroxymandelaldehyde; 5,6-Dihydroxyindole; Indole-5,6-quinone; 3,4-Dihydroxymandelate; 3-Methoxy-4-hydroxyphenylacetaldehyde; Homovanillate; 3-Methoxy-4-hydroxyphenylglycolaldehyde; 3-Methoxy-4-hydroxymandelate; Gentisate aldehyde; 3-Methoxytyramine; L-Metanephrine; L-Normetanephrine; 3-Hydroxyphenylacetate; 3-Methoxy-4-hydroxyphenylethyleneglycol; 4-Hydroxyphenylacetylglutamic acid; p-Hydroxyphenylacetylglycine; 2-Hydroxyhepta-2,4-dienedioate; 2-Carboxy-2,3-dihydro-5,6-dihydroxyindole; 4-Hydroxyphenylethanol; Salidroside; Stizolobate; Stizolobinate; Hordenine; 2,4-Dihydroxyhept-2-enedioate; 3,4-Dihydroxyphenylpropanoate; Cysteinyldopa; Phaeomelanin; Eumelanin; 5,6-Indolequinone-2-carboxylic acid; (R)-3-(3,4-Dihydroxyphenyl)lactate

Name of this pathway: Tyrosine metabolism - Onychostoma macrolepis
KEGG pathway omc00350
Class: Metabolism > Amino acid metabolism

Modules complete in this genome:
* Thyroid hormone biosynthesis, tyrosine => triiodothyronine/thyroxine (M00043)
* Catecholamine biosynthesis, tyrosine => dopamine => noradrenaline => adrenaline (M00042)
* Tyrosine degradation, tyrosine => homogentisate (M00044)

Related pathways:
* Citrate cycle (TCA cycle); Phenylalanine metabolism; Phenylalanine, tyrosine and tryptophan biosynthesis; Pyruvate metabolism; Butanoate metabolism
